Phosphonate and phosphinate metabolism - Embiotoca jacksoni (black perch)
KEGG pathway eja00440
Organism: Embiotoca jacksoni (black perch) (Eukaryotes > Animals > Fishes > other Teleostei)
Genes are placed on KEGG's reference pathway by orthology. The organism may not use every step.
Class: Metabolism > Metabolism of other amino acids

[Reactions]
* 2-Aminoethylphosphonate => CMP-2-aminoethylphosphonate. CTP + 2-Aminoethylphosphonate <=> Diphosphate + CMP-2-aminoethylphosphonate (R04247, EC 2.7.7.14). Catalysed by ethanolamine-phosphate cytidylyltransferase: pcyt2 (138192397), 138197980.
* CMP-2-aminoethylphosphonate => Diacylglyceryl-2-aminoethylphosphonate. CMP-2-aminoethylphosphonate + 1,2-Diacyl-sn-glycerol <=> CMP + Diacylglyceryl-2-aminoethylphosphonate (R04920, EC 2.7.8.1). Catalysed by ethanolaminephosphotransferase: selenoi (138203609); choline/ethanolamine phosphotransferase: cept1b (138198665).
* N-Trimethyl-2-aminoethylphosphonate => CMP-N-trimethyl-2-aminoethylphosphonate. CTP + N-Trimethyl-2-aminoethylphosphonate <=> Diphosphate + CMP-N-trimethyl-2-aminoethylphosphonate (R02590, EC 2.7.7.15). Catalysed by choline-phosphate cytidylyltransferase: 138196445, 138199487, 138202794.
* CMP-N-trimethyl-2-aminoethylphosphonate => Diacylglyceryl-N-trimethyl-2-aminoethylphosphonate. CMP-N-trimethyl-2-aminoethylphosphonate + 1,2-Diacyl-sn-glycerol <=> CMP + Diacylglyceryl-N-trimethyl-2-aminoethylphosphonate (R04922, EC 2.7.8.2). Catalysed by diacylglycerol cholinephosphotransferase: chpt1 (138207486); choline/ethanolamine phosphotransferase: cept1b.
